One subsystem of EMBL GEMs Mycobacterium gordonae DSM 44160, a genome-scale metabolic model of Mycobacterium gordonae DSM 44160: 6 reactions and 1 gene.
The model file names no subsystems; reactions are grouped by the subsystem or pathway that their identifiers have in BiGG, VMH, KEGG or MetaCyc, so a group may be only a fragment of its pathway.

- 4-Hydroxybenzaldehyde [extracellular space] <-> 4-Hydroxybenzaldehyde [periplasm]. 4-hydroxybenzaldehyde transport via diffusion (extracellular to periplasm), encoded by WP_069434001.1.
- Arsenate [extracellular space] <-> Arsenate [periplasm]. Arsenate transporter (extracellular to periplasm), encoded by WP_069434001.1.
- Guanine [extracellular space] <-> Guanine [periplasm]. Guanine transport via diffusion (extracellular to periplasm), encoded by WP_069434001.1.
- Nitrogen [extracellular space] <-> Nitrogen [periplasm]. Nitrogen exchange, diffusion (extra-organism to periplasm), encoded by WP_069434001.1.
- Toluene [extracellular space] <-> Toluene [periplasm]. Toluene  outer membrane porin transport, encoded by WP_069434001.1.
- Vanillate [extracellular space] <-> Vanillate [periplasm]. Vanillate transport via diffusion  extracellular to periplasm, no gene assigned.

Subsystem: Transport, Outer Membrane